Organism: Dioscorea dumetorum
Source: MapMan bin assignment (PLAZA 5.0)

Protein (2):
DDU613G0413 DDU693G0367

Protein (8):
DDU333G0005, DDU389G0040, DDU402G0001, DDU402G0006, DDU506G0264, DDU693G0096, DDU693G0122, DDU872G0007

MapMan bin: Cell cycle organisation > organellar DNA replication > single-stranded DNA (ssDNA) maintenance
Identifier: 13.5.5
Parent bin: Cell cycle organisation > organellar DNA replication
Child terms with annotated genes: Cell cycle organisation > organellar DNA replication > single-stranded DNA (ssDNA) maintenance > ssDNA-binding protein (SSB) (2); Cell cycle organisation > organellar DNA replication > single-stranded DNA (ssDNA) maintenance > ssDNA-binding protein (OSB) (8)
